Pathway: Citrate cycle (TCA cycle) - Desulfolutivibrio sulfoxidireducens
KEGG pathway dsx00020
Organism: Desulfolutivibrio sulfoxidireducens (Prokaryotes > Bacteria > Thermodesulfobacteriota > Desulfolutivibrio)
The steps and any description are KEGG's general ones. This genome's genes are matched to them by orthology.
Class: Metabolism > Carbohydrate metabolism

Citrate cycle, first carbon oxidation, oxaloacetate => 2-oxoglutarate (module M00010, complete in this genome):
Step 1: Oxaloacetate + Acetyl-CoA <=> Citrate. Citrate + CoA <=> Acetyl-CoA + H2O + Oxaloacetate (R00351, EC 2.3.3.1). Catalysed by citrate synthase: GD604_03795, gltA (GD604_04985).
Step 2: Citrate <=> Isocitrate. Citrate <=> cis-Aconitate + H2O (R01325, EC 4.2.1.3). Catalysed by aconitate hydratase: GD604_15365. Then: Isocitrate <=> cis-Aconitate + H2O (R01900, EC 4.2.1.3). Catalysed by aconitate hydratase: GD604_15365. Alternatively: Citrate <=> Isocitrate (R01324, EC 4.2.1.3). Catalysed by aconitate hydratase: GD604_15365.
Step 3: Isocitrate => 2-Oxoglutarate. Isocitrate + NADP+ <=> Oxalosuccinate + NADPH + H+ (R01899, EC 1.1.1.42). Catalysed by isocitrate dehydrogenase: GD604_07750. Then: Oxalosuccinate <=> 2-Oxoglutarate + CO2 (R00268, EC 1.1.1.42). Catalysed by isocitrate dehydrogenase: GD604_07750. Alternatively: Isocitrate + NADP+ <=> 2-Oxoglutarate + CO2 + NADPH + H+ (R00267, EC 1.1.1.42). Catalysed by isocitrate dehydrogenase: GD604_07750.

Citrate cycle (TCA cycle, Krebs cycle) (module M00009, partly present):
Step 1: Acetyl-CoA + Oxaloacetate <=> Citrate. Reaction R00351 (GD604_03795, gltA), as in step 1 of module M00010.
Step 2: Citrate <=> Isocitrate. Reaction R01325 (GD604_15365), as in step 2 of module M00010. Then: Reaction R01900 (GD604_15365), as in step 2 of module M00010. Alternatively: Reaction R01324 (GD604_15365), as in step 2 of module M00010.
Step 3: Isocitrate => 2-Oxoglutarate. Reaction R01899 (GD604_07750), as in step 3 of module M00010. Then: Reaction R00268 (GD604_07750), as in step 3 of module M00010. Alternatively: Reaction R00267 (GD604_07750), as in step 3 of module M00010.
Step 4: 2-Oxoglutarate + Enzyme N6-(lipoyl)lysine => [Dihydrolipoyllysine-residue succinyltransferase] S-succinyldihydrolipoyllysine. Reaction R00621 then R03316 or R01700. No gene is listed for this step.
Step 5: [Dihydrolipoyllysine-residue succinyltransferase] S-succinyldihydrolipoyllysine <=> Succinyl-CoA + Enzyme N6-(dihydrolipoyl)lysine. Reaction R02570. No gene is listed for this step.
Step 6: Enzyme N6-(dihydrolipoyl)lysine <=> Enzyme N6-(lipoyl)lysine. Enzyme N6-(dihydrolipoyl)lysine + NAD+ <=> Enzyme N6-(lipoyl)lysine + NADH + H+ (R07618, EC 1.8.1.4). Catalysed by dihydrolipoyl dehydrogenase: GD604_11145.
* Alternative to steps 4-5: 2-Oxoglutarate <=> Succinyl-CoA. 2 Reduced ferredoxin + Succinyl-CoA + CO2 + 2 H+ <=> 2 Oxidized ferredoxin + 2-Oxoglutarate + CoA (R01197, EC 1.2.7.11, 1.2.7.3). Catalysed by 2-oxoglutarate/2-oxoacid ferredoxin oxidoreductase subunit alpha: vorB (GD604_07170), GD604_10780, GD604_12815; 2-oxoglutarate/2-oxoacid ferredoxin oxidoreductase subunit beta: GD604_07175, GD604_10785, GD604_12810; 2-oxoglutarate ferredoxin oxidoreductase subunit delta: GD604_07165, GD604_10775; 2-oxoglutarate ferredoxin oxidoreductase subunit gamma: GD604_07180, GD604_10790.
Step 7: Succinyl-CoA <=> Succinate. ATP + Succinate + CoA <=> ADP + Orthophosphate + Succinyl-CoA (R00405, EC 6.2.1.5). Catalysed by succinyl-CoA synthetase alpha subunit: GD604_10795.
Step 8: Succinate <=> Fumarate. Quinone + Succinate <=> Hydroquinone + Fumarate (R02164, EC 1.3.5.1). Catalysed by succinate dehydrogenase flavoprotein subunit: GD604_12615; succinate dehydrogenase iron-sulfur subunit: GD604_12610; succinate dehydrogenase subunit C: GD604_12620.
Step 9: Fumarate <=> (S)-Malate. (S)-Malate <=> Fumarate + H2O (R01082, EC 4.2.1.2). Catalysed by fumarate hydratase subunit alpha: GD604_12605; fumarate hydratase subunit beta: GD604_12600.
Step 10: (S)-Malate => Oxaloacetate. Reaction R00342 or R00361. No gene is listed for this step.

Further reactions:
* Pyruvate <=> Acetyl-CoA. 2 Reduced ferredoxin + Acetyl-CoA + CO2 + 2 H+ <=> 2 Oxidized ferredoxin + Pyruvate + CoA (R01196, EC 1.2.7.1, 1.2.7.11). Catalysed by pyruvate ferredoxin oxidoreductase alpha subunit: porA (GD604_12025); pyruvate ferredoxin oxidoreductase beta subunit: GD604_12020; pyruvate ferredoxin oxidoreductase delta subunit: porD (GD604_12030); pyruvate ferredoxin oxidoreductase gamma subunit: GD604_11675; 2-oxoglutarate/2-oxoacid ferredoxin oxidoreductase subunit alpha: vorB, GD604_10780, GD604_12815; 2-oxoglutarate/2-oxoacid ferredoxin oxidoreductase subunit beta: GD604_07175, GD604_10785, GD604_12810.
* Oxaloacetate => Phosphoenolpyruvate. ATP + Oxaloacetate <=> ADP + Phosphoenolpyruvate + CO2 (R00341, EC 4.1.1.49). Catalysed by phosphoenolpyruvate carboxykinase (ATP): GD604_05200.
* Pyruvate => Oxaloacetate. ATP + Pyruvate + HCO3- <=> ADP + Orthophosphate + Oxaloacetate (R00344, EC 6.4.1.1). Catalysed by pyruvate carboxylase: GD604_09260.

Modules complete in this genome:
* Citrate cycle, first carbon oxidation, oxaloacetate => 2-oxoglutarate (M00010)
* Gluconeogenesis, oxaloacetate => fructose-6P (M00003)
* Pyruvate oxidation, pyruvate => acetyl-CoA (M00307)
